Pathway: Axon guidance - Otolemur garnettii (small-eared galago)
KEGG pathway oga04360
Organism: Otolemur garnettii (small-eared galago) (Eukaryotes > Animals > Mammals > Primates)
Genes are placed on KEGG's reference pathway by orthology. The organism may not use every step.
Class: Organismal Systems > Development and regeneration

Interactions and regulation (reference wiring, genes placed by orthology)
Key: -> activation, -| inhibition, => induced expression, =| repressed expression, --- binding, -+- dissociation, ..> indirect effect, -/- lost interaction, ... state change.
NTNG1 --- LRRC4C
105887113 [NTN1] -> DCC; the complex of DCC + UNC5D group (UNC5D, UNC5C, UNC5B, UNC5A)
DCC -> PLCG1/PLCG2
DCC -> PTK2 (phosphorylation)
DCC --- NCK1
NCK1 --- PAK1 group (PAK1, PAK2, PAK3, PAK4, PAK5, 100946163 [PAK3], 100951458 [PAK6])
PTK2 -> FYN; SRC
SRC -> RAC1/RAC2/RAC3; CDC42/100947706 [CDC42]
CDC42/100947706 [CDC42] -> PAK1 group; ABLIM3/ABLIM2/ABLIM1
RAC1/RAC2/RAC3 -> PAK1 group; ABLIM3/ABLIM2/ABLIM1
FYN -> RAC1/RAC2/RAC3; CDC42/100947706 [CDC42]
FYN -| RHOA
RHOA -> ROCK1/ROCK2
PLCG1/PLCG2 -> Calcium cation (indirect effect)
Calcium cation -> PPP3CB group (PPP3CB, PPP3CA, PPP3CC, PPP3R2, PPP3R1)
PPP3CB group -> NFATC2/NFATC3/NFATC4 (dephosphorylation)
NTNG2 --- LRRC4
RGMA -> NEO1
NEO1 -> PTK2
NEO1 --- ARHGEF12
PTK2 -> RHOA (indirect effect)
ROCK1/ROCK2 -> MYL5 group (MYL5, MYL9, 100948059 [MYL12], 100948786 [MYL12], 100962371 [MYL12]) (phosphorylation)
PTK2 -> DCC; UNC5D group (phosphorylation)
UNC5D group --- PTPN11
SRC -> DCC; UNC5D group (phosphorylation)
EFNA5 group (EFNA5, EFNA1, EFNA3, EFNA4, EFNA2) -> RASA1; FYN; EPHA1 group (EPHA1, EPHA2, EPHA3, EPHA4, EPHA5, EPHA7, EPHA8, 100950573 [EPHA6])
EPHA1 group -> ABL1; RASA1; NGEF
NGEF -> RHOA
NGEF -| RAC1/RAC2/RAC3; CDC42/100947706 [CDC42]
RASA1 -| HRAS/KRAS/NRAS
HRAS/KRAS/NRAS -> MAPK1/MAPK3 (indirect effect)
ABL1 -> ENAH
EFNB3/EFNB1/EFNB2 -> NCK2; EPHB1 group (EPHB1, EPHB2, EPHB3, EPHB4, EPHB6)
EFNB3/EFNB1/EFNB2 --- RGS3
RGS3 -| GNAI3/GNAI1/GNAI2
NCK2 -> PTK2
EPHB1 group -> ABL1; RASA1; NGEF
CXCL12 -> CXCR4
CXCR4 -> GNAI3/GNAI1/GNAI2
SLIT1 -> ROBO2; ROBO1
ROBO1 -> SRGAP1/SRGAP2/SRGAP3; the complex of NCK2 + PAK1 group
the complex of NCK2 + PAK1 group -> RAC1/RAC2/RAC3
SRGAP1/SRGAP2/SRGAP3 -| CDC42/100947706 [CDC42]
ROBO2 -> SRGAP1/SRGAP2/SRGAP3; the complex of NCK2 + PAK1 group
SLIT2 -> ROBO2; ROBO1
ROBO3 -| ROBO1
ABL1 -> ENAH; ROBO2; ROBO1 (phosphorylation)
PAK1 group --- NCK2
SEMA3G group (SEMA3G, SEMA3F, SEMA3C, SEMA3E, SEMA3A, SEMA3D, 100948149 [SEMA3]) -> NRP1
L1CAM -> NRP1
FES -> PLXNA1 group (PLXNA1, PLXNA3, PLXNA4, PLXNA2); the complex of DPYSL2 + DPYSL5 (phosphorylation)
PLXNA1 group -> RAC1/RAC2/RAC3
PLXNA1 group --- RND1; NRP1
PAK1 group -> LIMK1/LIMK2 (phosphorylation)
LIMK1/LIMK2 -| CFL1/CFL2 (phosphorylation)
RND1 -| RHOA
FYN -> PLXNA1 group; CDK5 (phosphorylation)
CDK5 -> DPYSL2 (phosphorylation)
RHOD -| RND1
RHOD --- PLXNA1 group
DPYSL5 --- DPYSL2
GSK3B -> DPYSL2 (phosphorylation)
SEMA4G group (SEMA4G, SEMA4A, SEMA4D, SEMA4C, SEMA4B, SEMA4F) -> PLXNB1/PLXNB3/PLXNB2
PLXNB1/PLXNB3/PLXNB2 -| RAC1/RAC2/RAC3; RRAS
PLXNB1/PLXNB3/PLXNB2 --- MET; RND1; ARHGEF12
RRAS -> RHOA
RHOA -> RAF1 (indirect effect)
ARHGEF12 -> RHOA
RND1 -> RHOA
SEMA7A -> PLXNC1; ITGB1
ITGB1 -> PTK2 (indirect effect)
PTK2 -> MAPK1/MAPK3 (indirect effect)
SHH -> PTCH1; BOC
PTCH1 -> SMO
SMO -> PRKCA
SMO -> Calcium cation (indirect effect)
Calcium cation -> PRKCA
PRKCA -> ILK (phosphorylation)
BOC -> SMO
SMO -> FYN/SRC (phosphorylation, indirect effect)
WNT5B/WNT5A -> FZD3; RYK
RYK -> Calcium cation (indirect effect)
Calcium cation -> CAMK2G group (CAMK2G, CAMK2A, CAMK2B, CAMK2D)
FZD3 -> Calcium cation (indirect effect)
WNT4 -> FZD3
FZD3 -> PIK3CB group (PIK3CB, PIK3CD, PIK3CA, PIK3R1, PIK3R3, PIK3R2) (indirect effect)
PIK3CB group -> PDPK1 (indirect effect)
PDPK1 -> the complex of PRKCZ + PARD6A/PARD6G/PARD6B + PARD3 (indirect effect)
the complex of PRKCZ + PARD6A/PARD6G/PARD6B + PARD3 -| GSK3B (phosphorylation)
the complex of BMP7 + GDF7 -> the complex of BMPR1B + BMPR2
the complex of BMPR1B + BMPR2 -> LIMK1
LIMK1 -| CFL1/CFL2 (phosphorylation)
TRPC1 group (TRPC1, TRPC3, TRPC4, TRPC5, TRPC6) -> BMPR2
PPP3CB group -> SSH2/SSH3/SSH1
SSH2/SSH3/SSH1 -> CFL1/CFL2 (dephosphorylation)
PARD3 --- the complex of PRKCZ + PARD6A/PARD6G/PARD6B

Genes
WNT4 (100950370): protein Wnt-4 [K00408]
WNT5B (100950006): protein Wnt-5b [K00444]
WNT5A (100962307): protein Wnt-5a isoform X1 [K00444]
PIK3CB (100947138): phosphatidylinositol 4,5-bisphosphate 3-kinase catalytic subunit beta isoform [K00922; EC 2.7.1.153]
PIK3CD (100953367): phosphatidylinositol 4,5-bisphosphate 3-kinase catalytic subunit delta isoform [K00922; EC 2.7.1.153]
PIK3CA (100954109): phosphatidylinositol 4,5-bisphosphate 3-kinase catalytic subunit alpha isoform [K00922; EC 2.7.1.153]
PLCG1 (100948398): 1-phosphatidylinositol 4,5-bisphosphate phosphodiesterase gamma-1 isoform X2 [K01116; EC 3.1.4.11]
CDK5 (100955137): cyclin-dependent-like kinase 5 [K02090; EC 2.7.11.22]
FZD3 (100956711): frizzled-3 [K02329]
PIK3R1 (100949858): phosphatidylinositol 3-kinase regulatory subunit alpha isoform X1 [K02649]
PIK3R3 (100952580): phosphatidylinositol 3-kinase regulatory subunit gamma isoform X2 [K02649]
PIK3R2 (100956838): phosphatidylinositol 3-kinase regulatory subunit beta isoform X1 [K02649]
PRKCA (100965377): protein kinase C alpha type [K02677; EC 2.7.11.13]
HRAS (100951644): GTPase HRas isoform X1 [K02833]
GSK3B (100952751): glycogen synthase kinase-3 beta [K03083; EC 2.7.11.26]
CXCR4 (100945275): C-X-C chemokine receptor type 4 [K04189]
PARD3 (100949549): partitioning defective 3 homolog isoform X2 [K04237]
PPP3CB (100945846): serine/threonine-protein phosphatase 2B catalytic subunit beta isoform isoform X2 [K04348; EC 3.1.3.16]
PPP3CA (100961025): serine/threonine-protein phosphatase 2B catalytic subunit alpha isoform [K04348; EC 3.1.3.16]
PPP3CC (100961754): serine/threonine-protein phosphatase 2B catalytic subunit gamma isoform isoform X1 [K04348; EC 3.1.3.16]
RASA1 (100956457): ras GTPase-activating protein 1 [K04352]
RAF1 (100941062): RAF proto-oncogene serine/threonine-protein kinase isoform X1 [K04366; EC 2.7.11.1]
MAPK1 (100951533): mitogen-activated protein kinase 1 [K04371; EC 2.7.11.24]
MAPK3 (100957343): mitogen-activated protein kinase 3 [K04371; EC 2.7.11.24]
RAC1 (100951369): ras-related C3 botulinum toxin substrate 1 [K04392]
100947706: cell division control protein 42 homolog [K04393]
CDC42 (100950992): cell division control protein 42 homolog [K04393]
PAK1 (100950236): serine/threonine-protein kinase PAK 1 [K04409; EC 2.7.11.1]
PAK2 (100967098): serine/threonine-protein kinase PAK 2 [K04410; EC 2.7.11.1]
RHOA (100954771): transforming protein RhoA [K04513]
ROCK1 (100964845): rho-associated protein kinase 1 [K04514; EC 2.7.11.39]
CAMK2G (100941825): calcium/calmodulin-dependent protein kinase type II subunit gamma [K04515; EC 2.7.11.17]
CAMK2A (100950655): calcium/calmodulin-dependent protein kinase type II subunit alpha isoform X1 [K04515; EC 2.7.11.17]
CAMK2B (100955681): calcium/calmodulin-dependent protein kinase type II subunit beta isoform X2 [K04515; EC 2.7.11.17]
CAMK2D (100956846): calcium/calmodulin-dependent protein kinase type II subunit delta isoform X2 [K04515; EC 2.7.11.17]
GNAI3 (100945007): guanine nucleotide-binding protein G(k) subunit alpha [K04630]
GNAI1 (100962000): guanine nucleotide-binding protein G(i) subunit alpha-1 isoform X2 [K04630]
GNAI2 (100962114): guanine nucleotide-binding protein G(i) subunit alpha-2 [K04630]
BMPR2 (100947847): bone morphogenetic protein receptor type-2 [K04671; EC 2.7.11.30]
TRPC1 (100950412): short transient receptor potential channel 1 isoform X2 [K04964]
TRPC3 (100967113): short transient receptor potential channel 3 isoform X1 [K04966]
TRPC4 (100957571): short transient receptor potential channel 4 isoform X1 [K04967]
TRPC5 (100955932): short transient receptor potential channel 5 [K04968]
TRPC6 (100946652): short transient receptor potential channel 6 isoform X1 [K04969]
MET (100948196): hepatocyte growth factor receptor isoform X1 [K05099; EC 2.7.10.1]
EPHA1 (100961638): ephrin type-A receptor 1 isoform X1 [K05102; EC 2.7.10.1]
EPHA2 (100941938): ephrin type-A receptor 2 isoform X2 [K05103; EC 2.7.10.1]
EPHA3 (100962738): ephrin type-A receptor 3 isoform X1 [K05104; EC 2.7.10.1]
EPHA4 (100940583): ephrin type-A receptor 4 [K05105; EC 2.7.10.1]
EPHA5 (100963133): ephrin type-A receptor 5 isoform X1 [K05106; EC 2.7.10.1]
100950573: ephrin type-A receptor 6 [K05107; EC 2.7.10.1]
EPHA7 (100964490): ephrin type-A receptor 7 isoform X2 [K05108; EC 2.7.10.1]
EPHA8 (100950679): ephrin type-A receptor 8 [K05109; EC 2.7.10.1]
EPHB1 (100960779): ephrin type-B receptor 1 [K05110; EC 2.7.10.1]
EPHB2 (100950372): ephrin type-B receptor 2 isoform X2 [K05111; EC 2.7.10.1]
EPHB3 (100948490): ephrin type-B receptor 3 [K05112; EC 2.7.10.1]
EPHB4 (100966510): ephrin type-B receptor 4 [K05113; EC 2.7.10.1]
EPHB6 (100964997): ephrin type-B receptor 6 [K05114; EC 2.7.10.1]
RYK (100941759): tyrosine-protein kinase RYK [K05128; EC 2.7.10.1]
EFNA5 (100955006): ephrin-A5 isoform X1 [K05462]
EFNA1 (100961557): ephrin-A1 [K05462]
EFNA3 (100962075): ephrin-A3 [K05462]
EFNA4 (100962590): ephrin-A4 isoform X2 [K05462]
EFNA2 (100966977): ephrin-A2 [K05462]
EFNB3 (100963305): ephrin-B3 [K05463]
EFNB1 (100964327): ephrin-B1 [K05463]
EFNB2 (100966981): ephrin-B2 [K05463]
FYN (100954541): tyrosine-protein kinase Fyn isoform X1 [K05703; EC 2.7.10.2]
SRC (100941865): proto-oncogene tyrosine-protein kinase Src [K05704; EC 2.7.10.2]
ITGB1 (100955745): integrin beta-1 isoform X1 [K05719]
PTK2 (100962373): focal adhesion kinase 1 isoform X2 [K05725; EC 2.7.10.2]
100946163: LOW QUALITY PROTEIN: serine\/threonine-protein kinase PAK 3-like [K05733; EC 2.7.11.1]
PAK3 (100951847): serine/threonine-protein kinase PAK 3 isoform X4 [K05733; EC 2.7.11.1]
PAK4 (100941945): serine/threonine-protein kinase PAK 4 [K05734; EC 2.7.11.1]
100951458: serine\/threonine-protein kinase PAK 6 isoform X1 [K05735; EC 2.7.11.1]
PAK5 (100951027): serine/threonine-protein kinase PAK 5 [K05736; EC 2.7.11.1]
LIMK1 (100945796): LIM domain kinase 1 isoform X1 [K05743; EC 2.7.11.1]
LIMK2 (100944489): LIM domain kinase 2 isoform X1 [K05744; EC 2.7.11.1]
ENAH (100943336): protein enabled homolog isoform X1 [K05746]
CFL1 (100960940): cofilin-1 [K05765]
CFL2 (100962991): cofilin-2 [K05765]
SSH2 (100941171): protein phosphatase Slingshot homolog 2 isoform X4 [K05766; EC 3.1.3.16, 3.1.3.48]
SSH3 (100943375): protein phosphatase Slingshot homolog 3 isoform X1 [K05766; EC 3.1.3.16, 3.1.3.48]
SSH1 (100957523): protein phosphatase Slingshot homolog 1 [K05766; EC 3.1.3.16, 3.1.3.48]
PLCG2 (100948829): 1-phosphatidylinositol 4,5-bisphosphate phosphodiesterase gamma-2 [K05859; EC 3.1.4.11]
PARD6A (100945514): partitioning defective protein 6 [K06093]
PARD6G (100946194): partitioning defective protein 6 [K06093]
PARD6B (100953662): partitioning defective protein 6 [K06093]
PTCH1 (100961156): protein patched homolog 1 isoform X2 [K06225]
SMO (100954610): smoothened homolog [K06226]
PPP3R2 (105886540): calcineurin subunit B type 2 [K06268]
PPP3R1 (105887331): calcineurin subunit B type 1 [K06268]
ILK (100958529): integrin-linked protein kinase [K06272; EC 2.7.11.1]
PDPK1 (100950210): 3-phosphoinositide-dependent protein kinase 1 [K06276; EC 2.7.11.1]
SEMA4G (100944924): semaphorin-4G [K06521]
SEMA4A (100949480): semaphorin-4A [K06521]
SEMA4D (100951791): semaphorin-4D isoform X1 [K06521]
SEMA4C (100956326): semaphorin-4C [K06521]
SEMA4B (100961407): semaphorin-4B [K06521]
SEMA4F (100963746): semaphorin-4F isoform X1 [K06521]
SEMA7A (100952899): semaphorin-7A isoform X1 [K06529]
L1CAM (100949201): neural cell adhesion molecule L1 isoform X1 [K06550]
PLXNC1 (100941199): plexin-C1 [K06572]
ABL1 (100961758): tyrosine-protein kinase ABL1 isoform X1 [K06619; EC 2.7.10.2]
NRP1 (100954903): neuropilin-1 isoform X1 [K06724]
ROBO1 (100956554): roundabout, axon guidance receptor 1 [K06753]
ROBO2 (100956241): roundabout homolog 2 isoform X10 [K06754]
ROBO3 (100947905): roundabout, axon guidance receptor 3 [K06755]
DCC (100965904): netrin receptor DCC [K06765]
NEO1 (100963693): neogenin [K06766]
PLXNA1 (100951273): plexin A [K06820]
PLXNA3 (100956881): plexin A [K06820]
PLXNA4 (100958183): plexin A [K06820]
PLXNA2 (100963844): plexin A [K06820]
PLXNB1 (100944145): plexin B [K06821]
PLXNB3 (100947744): plexin B [K06821]
PLXNB2 (100963675): plexin B [K06821]
SLIT1 (100960885): slit 1 [K06838]
SLIT2 (100946215): slit 2 [K06839]
SEMA3G (100947768): semaphorin 3 [K06840]
100948149: semaphorin 3 [K06840]
SEMA3F (100961164): semaphorin 3 [K06840]
SEMA3C (100962931): semaphorin 3 [K06840]
SEMA3E (100964935): semaphorin 3 [K06840]
SEMA3A (100965248): semaphorin 3 [K06840]
SEMA3D (100965884): semaphorin 3 [K06840]
SEMA5B (100943576): semaphorin 5 [K06841]
SEMA5A (100951665): semaphorin 5 [K06841]
SEMA6C (100940673): semaphorin 6 [K06842]
SEMA6A (100941444): semaphorin 6 [K06842]
SEMA6D (100941829): semaphorin 6 [K06842]
SEMA6B (100959648): semaphorin 6 [K06842]
105887113: netrin 1 [K06843]
NTN3 (100960906): netrin 3 [K06844]
NTN4 (100965577): netrin 4 [K06845]
PTPN11 (100955860): tyrosine-protein phosphatase non-receptor type 11 isoform X2 [K07293; EC 3.1.3.48]
NCK1 (100964359): cytoplasmic protein NCK1 isoform X1 [K07365]
ABLIM3 (100955072): actin-binding LIM protein [K07520]
ABLIM2 (100963022): actin-binding LIM protein [K07520]
ABLIM1 (100966242): actin-binding LIM protein [K07520]
UNC5D (100946015): netrin receptor unc-5 [K07521]
UNC5C (100954854): netrin receptor unc-5 [K07521]
UNC5B (100955495): netrin receptor unc-5 [K07521]
UNC5A (100960108): netrin receptor unc-5 [K07521]
NTNG1 (100954469): netrin-G1 [K07522]
LRRC4C (100947068): netrin-G1 ligand [K07523]
RGS3 (100952054): regulator of G-protein signalling 3 [K07524]
NGEF (100943411): ephexin-1 isoform X2 [K07525]
SRGAP1 (100946658): SLIT-ROBO Rho GTPase-activating protein 1 [K07526]
SRGAP2 (100951356): SLIT-ROBO Rho GTPase-activating protein 2 isoform X1 [K07526]
SRGAP3 (100958783): SLIT-ROBO Rho GTPase-activating protein 3 isoform X1 [K07526]
FES (100957604): tyrosine-protein kinase Fes/Fps [K07527; EC 2.7.10.2]
DPYSL2 (100961333): dihydropyrimidinase-related protein 2 isoform X1 [K07528]
DPYSL5 (100957727): dihydropyrimidinase-related protein 5 [K07529]
RHOD (100944659): Ras homolog gene family, member D [K07530]
RND1 (100942311): Rho family GTPase 1 [K07531]
ARHGEF12 (100957349): rho guanine nucleotide exchange factor 12 isoform X2 [K07532]
KRAS (100953050): GTPase KRas isoform X3 [K07827]
NRAS (100949583): GTPase NRas isoform X1 [K07828]
RRAS (100948262): ras-related protein R-Ras [K07829]
RAC2 (100957182): ras-related C3 botulinum toxin substrate 2 [K07860]
RAC3 (100948274): ras-related C3 botulinum toxin substrate 3 [K07861]
CXCL12 (100946548): stromal cell-derived factor 1 [K10031]
SHH (100946098): sonic hedgehog protein [K11988]
MYL5 (105888131): myosin light chain 5 [K12753]
MYL9 (100940607): myosin regulatory light polypeptide 9 [K12755]
100948059: myosin regulatory light chain 12B [K12757]
100948786: myosin regulatory light polypeptide 9-like [K12757]
100962371: myosin regulatory light polypeptide 9-like isoform X1 [K12757]
BMPR1B (100954342): bone morphogenetic protein receptor type-1B [K13578; EC 2.7.11.30]
LRRC4 (100961215): netrin-G2 ligand [K16351]
NTNG2 (100957866): netrin-G2 [K16359]
BMP7 (100961726): bone morphogenetic protein 7 [K16621]
NFATC2 (100955220): nuclear factor of activated T-cells, cytoplasmic 2 isoform X2 [K17332]
NFATC3 (100966615): nuclear factor of activated T-cells, cytoplasmic 3 [K17333]
NFATC4 (100950273): nuclear factor of activated T-cells, cytoplasmic 4 isoform X1 [K17334]
ROCK2 (100953342): rho-associated protein kinase 2 isoform X2 [K17388; EC 2.7.11.39]
PRKCZ (100965310): protein kinase C zeta type isoform X1 [K18952; EC 2.7.11.13]
NCK2 (100943256): cytoplasmic protein NCK2 [K19862]
GDF7 (100951763): growth/differentiation factor 7 [K20013]
BOC (100956729): brother of CDO isoform X1 [K20020]
RGMA (100948082): repulsive guidance molecule A [K23096]
